Organism: endosymbiont of Tevnia jerichonana (vent Tica). Proteins placed by automatic annotation (unreviewed entries).

Sub-pathway: AMP from ADP
Step 1 of 1: adenylate kinase (EC 2.7.4.3). Genes: adk1 (TevJSym_ac01960, G2FC58), adk2 (TevJSym_bm00080, G2FJB2)
  AMP + ATP = 2 ADP [RHEA:12973]

Pathway: AMP biosynthesis via salvage pathway (purine metabolism) in endosymbiont of Tevnia jerichonana (vent Tica).
